Coenzyme metabolism > tetrapyrrol biosynthesis > heme biosynthesis and modification > ferrochelatase
Cucumis sativus L., MapMan bin assignment (PLAZA 5.0)

Identifier: 7.12.5.1
Parent bin: Coenzyme metabolism > tetrapyrrol biosynthesis > heme biosynthesis and modification

Genes assigned to this bin (2):
- CsaV3_2G025670
- CsaV3_6G013410
